MapMan bin: Phytohormone action > signalling peptides > NCRP (non-cysteine-rich-peptide) category > CLE-peptide activity > CLE-precursor polypeptide
Species: Selaginella moellendorffii
Database: MapMan bin assignment (PLAZA 5.0)
Identifier: 11.10.1.10.1
Parent bin: Phytohormone action > signalling peptides > NCRP (non-cysteine-rich-peptide) category > CLE-peptide activity

Genes assigned to this bin (4):
- SMO114G0069
- SMO172G0073
- SMO198G0070
- SMO340G0079
